DNA replication - Clarias gariepinus (North African catfish)
KEGG pathway cgar03030
Organism: Clarias gariepinus (North African catfish) (Eukaryotes > Animals > Fishes > Siluriformes)
The steps and any description are KEGG's general ones. This genome's genes are matched to them by orthology.
Class: Genetic Information Processing > Replication and repair

Genes:
- mcm5 (128544668): DNA replication licensing factor MCM5 [K02209; EC 5.6.2.3]
- mcm7 (128544900): DNA replication licensing factor MCM7 [K02210; EC 5.6.2.3]
- mcm4 (128519765): DNA replication licensing factor MCM4 [K02212; EC 5.6.2.3]
- pola1 (128514460): DNA polymerase alpha subunit A [K02320; EC 2.7.7.7]
- pola2 (128530174): DNA polymerase alpha subunit B [K02321]
- pole (128509729): DNA polymerase epsilon subunit 1 [K02324; EC 2.7.7.7]
- pole2 (128536041): DNA polymerase epsilon subunit 2 [K02325; EC 2.7.7.7]
- pole3 (128512485): DNA polymerase epsilon subunit 3 [K02326; EC 2.7.7.7]
- pold1 (128544353): DNA polymerase delta subunit 1 [K02327; EC 2.7.7.7]
- pold2 (128530824): DNA polymerase delta subunit 2 [K02328]
- mcm2 (128510986): DNA replication licensing factor MCM2 [K02540; EC 5.6.2.3]
- mcm3l (128515093): DNA replication licensing factor MCM3 [K02541; EC 5.6.2.3]
- mcm3 (128515363): DNA replication licensing factor MCM3 [K02541; EC 5.6.2.3]
- mcm6l (128513090): DNA replication licensing factor MCM6 [K02542; EC 5.6.2.3]
- mcm6 (128526352): DNA replication licensing factor MCM6 [K02542; EC 5.6.2.3]
- prim1 (128510078): DNA primase small subunit [K02684; EC 2.7.7.102]
- prim2 (128529048): DNA primase large subunit [K02685]
- ssbp1 (128533985): single-strand DNA-binding protein [K03111]
- rnaseh1 (128515375): ribonuclease HI [K03469; EC 3.1.26.4]
- pold3 (128507253): DNA polymerase delta subunit 3 [K03504]
- pold4 (128528744): DNA polymerase delta subunit 4 [K03505]
- pole4 (128542677): DNA polymerase epsilon subunit 4 [K03506; EC 2.7.7.7]
- zgc:110269 (128512878): flap endonuclease-1 [K04799; EC 3.1.-.-]
- fen1 (128520259): flap endonuclease-1 [K04799; EC 3.1.-.-]
- pcna (128545390): proliferating cell nuclear antigen [K04802]
- rpa1 (128532626): replication factor A1 [K07466]
- 128516100: replication factor A2 [K10739]
- rpa2 (128520155): replication factor A2 [K10739]
- rpa3 (128515895): replication factor A3 [K10740]
- dna2 (128528832): DNA replication ATP-dependent helicase/nuclease Dna2 [K10742; EC 5.6.2.3, 3.1.-.-]
- rnaseh2a (128506649): ribonuclease H2 subunit A [K10743; EC 3.1.26.4]
- rnaseh2b (128524288): ribonuclease H2 subunit B [K10744]
- rnaseh2c (128531449): ribonuclease H2 subunit C [K10745]
- lig1 (128513394): DNA ligase 1 [K10747; EC 6.5.1.1, 6.5.1.6, 6.5.1.7]
- rfc1 (128508817): replication factor C subunit 1 [K10754]
- rfc2 (128507975): replication factor C subunit 2/4 [K10755]
- rfc4 (128543112): replication factor C subunit 2/4 [K10755]
- rfc3 (128505775): replication factor C subunit 3/5 [K10756]
- rfc5 (128509587): replication factor C subunit 3/5 [K10756]
